EMBL GEMs Helicobacter typhlonius: Transport, extracellular
Organism: Helicobacter typhlonius
24 reactions and 10 genes.
The model file names no subsystems; reactions are grouped by the subsystem or pathway that their identifiers have in BiGG, VMH, KEGG or MetaCyc, so a group may be only a fragment of its pathway.

- Acetoacetate [extracellular space] + H+ [extracellular space] <=> Acetoacetate [cytosol] + H+ [cytosol]. Acetoacetate transport via proton symport, no gene assigned.
- Acetaldehyde [extracellular space] <=> Acetaldehyde [cytosol]. Acetaldehyde reversible transport, spontaneous (no gene).
- L-Aspartate [extracellular space] + 3 H+ [extracellular space] => L-Aspartate [cytosol] + 3 H+ [cytosol]. L-asparate transport via proton symport (3 H), encoded by BN2458_RS02815 [WP_034326007_1].
- Benzoate [extracellular space] <=> Benzoate [cytosol]. Benzoate transport (diffusion), spontaneous (no gene).
- Choline [extracellular space] + H+ [extracellular space] <=> Choline [cytosol] + H+ [cytosol]. Choline transport via proton symport, no gene assigned.
- CO2 [extracellular space] <=> CO2 [cytosol]. CO2 transporter via diffusion, spontaneous (no gene).
- H+ [extracellular space] + D-Lactate [extracellular space] <=> H+ [cytosol] + D-Lactate [cytosol]. D lactate transport via proton symport, no gene assigned.
- Fumarate [extracellular space] + 3 H+ [extracellular space] => Fumarate [cytosol] + 3 H+ [cytosol]. Fumarate transport via proton symport (3 H), encoded by BN2458_RS02815 [WP_034326007_1].
- H2O [extracellular space] <=> H2O [cytosol]. H2O transport via diffusion, spontaneous (no gene).
- Hydrogen sulfide [extracellular space] <=> Hydrogen sulfide [cytosol]. H2St, spontaneous (no gene).
- H+ [extracellular space] + Potassium [extracellular space] => H+ [cytosol] + Potassium [cytosol]. Potassium reversible transport  via proton symport, encoded by BN2458_RS00585 [WP_034328050_1].
- H+ [extracellular space] + L-Lactate [extracellular space] <=> H+ [cytosol] + L-Lactate [cytosol]. L lactate reversible transport via proton symport, encoded by BN2458_RS01725 [WP_058122025_1].
- 3 H+ [extracellular space] + L-Malate [extracellular space] => 3 H+ [cytosol] + L-Malate [cytosol]. Malate transport via proton symport (3 H), encoded by BN2458_RS02815 [WP_034326007_1].
- Sodium [cytosol] + H+ [extracellular space] => H+ [cytosol] + Sodium [extracellular space]. Sodium proton antiporter  HNA is 11, encoded by BN2458_RS06765 [WP_034328337_1] or nhaA [WP_034343010_1] or BN2458_RS07040 [WP_052082177_1].
- Ammonium [extracellular space] <=> Ammonium [cytosol]. Ammonia reversible transport, spontaneous (no gene).
- H2O [cytosol] + NMN [extracellular space] => H+ [cytosol] + Nicotinamide [cytosol] + Alpha-D-Ribose 5-phosphate [cytosol]. NMN transport via NMN glycohydrolase (EC 3.2.2.14), no gene assigned.
- O2 [extracellular space] <=> O2 [cytosol]. O2 transport  diffusion, spontaneous (no gene).
- H+ [extracellular space] + Phosphate [extracellular space] <=> H+ [cytosol] + Phosphate [cytosol]. Phosphate reversible transport via symport, encoded by BN2458_RS04385 [WP_034326544_1] or WP_081951458.1.
- 2 Sodium [extracellular space] + Sulfate [extracellular space] => 2 Sodium [cytosol] + Sulfate [cytosol]. SO4t4 2, encoded by WP_081951458.1.
- Spermidine [cytosol] + H+ [extracellular space] => H+ [cytosol] + Spermidine [extracellular space]. Spermidine transport out via proton antiport, encoded by BN2458_RS05620 [WP_034342816_1].
- 3 H+ [extracellular space] + Succinate [extracellular space] => 3 H+ [cytosol] + Succinate [cytosol]. Succintate transport via proton symport (3 H), encoded by BN2458_RS02815 [WP_034326007_1].
- H+ [extracellular space] + Succinate [extracellular space] <=> H+ [cytosol] + Succinate [cytosol]. Succinate transport via proton symport, encoded by WP_034325963.1.
- Urea [extracellular space] <=> Urea [cytosol]. Urea transport via facilitate diffusion, no gene assigned.
- Xanthine [extracellular space] <=> Xanthine [cytosol]. Xanthine reversible transport, no gene assigned.

Genes: BN2458_RS02815, BN2458_RS00585, BN2458_RS01725, BN2458_RS06765, nhaA, BN2458_RS07040, BN2458_RS04385, WP_081951458.1, BN2458_RS05620, WP_034325963.1